One subsystem of Path2Models BMID000000141184, a genome-scale metabolic model of Hyphomicrobium sp. (strain MC1): 2 reactions and 3 genes.
The model assigns no subsystems; reactions are grouped by the KEGG pathway of their KEGG reaction, so a group may be only a fragment of its pathway. Arrows are two-way because the pipeline did not curate directions.

- H2O + 4-Fluoromuconolactone ⇌ 2 H(+) + maleylacetate + fluoride in the intracellular. 4-fluoromuconolactone lactonohydrolase (EC 3.1.1.45), encoded by HYPMC_0569 or HYPMC_3648 or HYPMC_3728.
- H2O + 5-Fluoromuconolactone ⇌ 2 H(+) + maleylacetate + fluoride in the intracellular. 5-fluoromuconolactone lactonohydrolase (EC 3.1.1.45), encoded by HYPMC_0569 or HYPMC_3648 or HYPMC_3728.

Subsystem: Fluorobenzoate degradation